Organism: Hordeum vulgare
Source: MapMan bin assignment (PLAZA 5.0)

Genes assigned to this bin (5):
Horvu_MOREX_1H01G189500, Horvu_MOREX_1H01G257100, Horvu_MOREX_5H01G067200, Horvu_MOREX_3H01G127500, Horvu_MOREX_1H01G498300

MapMan bin: Protein modification > phosphorylation > AGC protein kinase superfamily > protein kinase (AGC-VII/NDR)
Identifier: 18.4.6.4
Parent bin: Protein modification > phosphorylation > AGC protein kinase superfamily
